EMBL GEMs Jonesia denitrificans DSM 20603: Nucleotide Salvage Pathway
Organism: Jonesia denitrificans DSM 20603
81 reactions and 45 genes.
The model file names no subsystems; reactions are grouped by the subsystem or pathway that their identifiers have in BiGG, VMH, KEGG or MetaCyc, so a group may be only a fragment of its pathway.

- Adenosine + H+ + H2O => Inosine + Ammonium in the cytosol. Adenosine deaminase (EC 3.5.4.4), encoded by WP_015771121.1 or WP_041287870.1 or WP_041288101.1.
- Inosine + Phosphate <=> Hypoxanthine + Alpha-D-Ribose 1-phosphate in the cytosol. Purine-nucleoside phosphorylase (Inosine) (EC 2.4.2.15), encoded by WP_015771125.1.
- Hypoxanthine + 5-Phospho-alpha-D-ribose 1-diphosphate => IMP + Diphosphate in the cytosol. Hypoxanthine phosphoribosyltransferase (Hypoxanthine) (EC 2.4.2.8), encoded by WP_015772011.1 or WP_015772370.1.
- Deoxyinosine + Phosphate <=> 2-Deoxy-D-ribose 1-phosphate + Hypoxanthine in the cytosol. Purine-nucleoside phosphorylase (Deoxyinosine) (EC 2.4.2.4), encoded by WP_015771125.1.
- Deoxyadenosine + Phosphate <=> 2-Deoxy-D-ribose 1-phosphate + Adenine in the cytosol. Purine-nucleoside phosphorylase (Deoxyadenosine) (EC 2.4.2.1), encoded by WP_015771125.1.
- Deoxyguanosine + Phosphate <=> 2-Deoxy-D-ribose 1-phosphate + Guanine in the cytosol. Purine-nucleoside phosphorylase (Deoxyguanosine) (EC 2.4.2.4), encoded by WP_015771125.1.
- Phosphate + Thymidine <=> 2-Deoxy-D-ribose 1-phosphate + Thymine in the cytosol. Thymidine phosphorylase (EC 2.4.2.4), encoded by WP_015771119.1.
- Guanine + 5-Phospho-alpha-D-ribose 1-diphosphate => GMP + Diphosphate in the cytosol. Guanine phosphoribosyltransferase (EC 2.4.2.8), encoded by WP_015771648.1 or WP_015772011.1.
- ATP + GMP <=> ADP + GDP in the cytosol. Guanylate kinase (GMP:ATP) (EC 2.7.4.8), encoded by WP_015771602.1.
- Guanosine + Phosphate <=> Guanine + Alpha-D-Ribose 1-phosphate in the cytosol. Purine-nucleoside phosphorylase (Guanosine) (EC 2.4.2.15), encoded by WP_015771125.1.
- Adenosine + Phosphate <=> Adenine + Alpha-D-Ribose 1-phosphate in the cytosol. Purine-nucleoside phosphorylase (Adenosine) (EC 2.4.2.1), encoded by WP_015771125.1.
- Adenine + 5-Phospho-alpha-D-ribose 1-diphosphate => AMP + Diphosphate in the cytosol. Adenine phosphoribosyltransferase (EC 2.4.2.8), encoded by WP_015771648.1.
- Phosphate + Xanthosine <=> Alpha-D-Ribose 1-phosphate + Xanthine in the cytosol. Purine-nucleoside phosphorylase (Xanthosine) (EC 2.4.2.1), encoded by WP_015771125.1.
- 5-Phospho-alpha-D-ribose 1-diphosphate + Xanthine => Diphosphate + Xanthosine 5'-phosphate in the cytosol. Xanthine phosphoribosyltransferase (EC 2.4.2.8), encoded by WP_015772011.1.
- AMP + ATP <=> 2 ADP in the cytosol. Adenylate kinase (EC 2.7.4.3), encoded by WP_015770900.1.
- AMP + GTP <=> ADP + GDP in the cytosol. Adentylate kinase (GTP) (EC 2.7.4.4), encoded by WP_015770900.1.
- Adenosine + ATP => ADP + AMP + H+ in the cytosol. Adenosine kinase (EC 2.7.1.74), encoded by WP_015770900.1.
- 2 ATP + H+ => P1,P4-Bis(5'-adenosyl) tetraphosphate + Diphosphate in the cytosol. Ap4A synthetase (EC 2.7.7), encoded by WP_015772357.1.
- P1,P4-Bis(5'-adenosyl) tetraphosphate + H2O => 2 ADP + 2 H+ in the cytosol. Ap4A hydrolase (EC 3.6.1.41), encoded by WP_015771661.1.
- ATP + H+ + H2O => ITP + Ammonium in the cytosol. ATP amine hydrolysis (spontaneous) (EC 3.5.4.18), spontaneous (no gene).
- AMP + ITP <=> ADP + IDP in the cytosol. Adentylate kinase (ITP), encoded by WP_015770900.1.
- H2O + ITP => H+ + IDP + Phosphate in the cytosol. Nucleoside-triphosphatase (ITP) (EC 3.6.1.5), encoded by WP_015772084.1.
- H2O + ITP => H+ + IMP + Diphosphate in the cytosol. Nucleoside triphosphate pyrophosphorylase (itp) (EC 3.6.1.8), encoded by WP_015771177.1.
- Cytosine + H+ + H2O => Ammonium + Uracil in the cytosol. Cytosine deaminase (EC 3.5.4.1), encoded by WP_015770655.1.
- 5-Phospho-alpha-D-ribose 1-diphosphate + Uracil => Diphosphate + UMP in the cytosol. Uracil phosphoribosyltransferase (EC 2.4.2.9), encoded by WP_015770654.1 or WP_015771610.1.
- H2O + UMP => Phosphate + Uridine in the cytosol. 5'-nucleotidase (UMP) (EC 3.1.3.5), encoded by WP_015771961.1.
- ATP + Uridine => ADP + H+ + UMP in the cytosol. Uridine kinase  ATPUridine (EC 2.7.1.48), encoded by WP_015771403.1.
- ATP + UMP <=> ADP + UDP in the cytosol. UMP kinase (EC 2.7.4.4), encoded by WP_015771290.1 or WP_015771555.1.
- GTP + Uridine => GDP + H+ + UMP in the cytosol. Uridine kinase (GTP:Uridine) (EC 2.7.1.48), encoded by WP_015771403.1.
- Cytidine + H+ + H2O => Ammonium + Uridine in the cytosol. Cytidine deaminase (EC 3.5.4.5), encoded by WP_015771118.1.
- ATP + Cytidine => ADP + CMP + H+ in the cytosol. ATP:cytidine 5'-phosphotransferase (EC 2.7.1.48), encoded by WP_015771403.1.
- Cytidine + GTP => CMP + GDP + H+ in the cytosol. Cytidine kinase (GTP) (EC 2.7.1.48), encoded by WP_015771403.1.
- ATP + CMP <=> ADP + CDP in the cytosol. Cytidylate kinase (CMP) (EC 2.7.4.25), encoded by WP_015771555.1.
- ATP + CDP <=> ADP + CTP in the cytosol. Nucleoside-diphosphate kinase (ATP:CDP) (EC 2.7.4.6), encoded by WP_015771260.1.
- CTP + H2O => CDP + H+ + Phosphate in the cytosol. Nucleoside-triphosphatase (CTP) (EC 3.6.1.5), encoded by WP_015772084.1.
- CDP + Reduced thioredoxin => DCDP + H2O + Oxidized thioredoxin in the cytosol. Ribonucleoside-diphosphate reductase (CDP) (EC 1.17.4.1), encoded by WP_015771181.1 or WP_015772791.1 or (WP_015772022.1 and WP_015772023.1).
- ATP + DCMP <=> ADP + DCDP in the cytosol. Cytidylate kinase (dCMP) (EC 2.7.4.25), encoded by WP_015771555.1.
- ATP + DCDP <=> ADP + DCTP in the cytosol. Nucleoside-diphosphate kinase (ATP:dCDP) (EC 2.7.4.6), encoded by WP_015771260.1.
- DCTP + H+ + H2O => DUTP + Ammonium in the cytosol. DCTP deaminase (EC 3.5.4.13), encoded by WP_041287942.1.
- DUTP + H2O => DUMP + H+ + Diphosphate in the cytosol. DUTP diphosphatase (EC 3.6.1.23), encoded by WP_015771691.1 or WP_015772195.1.
- DUMP + H2O => Deoxyuridine + Phosphate in the cytosol. 5'-nucleotidase (dUMP) (EC 3.1.3.89), encoded by WP_015771961.1.
- ATP + Deoxyuridine => ADP + DUMP + H+ in the cytosol. Deoxyuridine kinase (ATP:Deoxyuridine) (EC 2.7.1.21), encoded by WP_015771850.1.
- DUMP + 5,10-Methylenetetrahydrofolate => 7,8-Dihydrofolate + DTMP in the cytosol. Thymidylate synthase (EC 2.1.1.45), encoded by WP_015771314.1 or WP_015771863.1.
- ATP + DTMP <=> ADP + DTDP in the cytosol. DTMP kinase (EC 2.7.4.9), encoded by WP_015772459.1.
- ATP + DTDP <=> ADP + DTTP in the cytosol. Nucleoside-diphosphate kinase (ATP:dTDP) (EC 2.7.4.6), encoded by WP_015771260.1.
- DTTP + H2O => DTMP + H+ + Diphosphate in the cytosol. Nucleoside triphosphate pyrophosphorylase (dttp) (EC 3.6.1.19), encoded by WP_015772195.1.
- DTMP + H2O => Phosphate + Thymidine in the cytosol. 5'-nucleotidase (dTMP) (EC 3.1.3.89), encoded by WP_015771961.1.
- ATP + Thymidine => ADP + DTMP + H+ in the cytosol. Thymidine kinase (ATP:thymidine) (EC 2.7.1.21), encoded by WP_015771850.1.
- ATP + DUMP <=> ADP + DUDP in the cytosol. Uridylate kinase (dUMP) (EC 2.7.4.9), encoded by WP_015771555.1.
- ATP + DUDP <=> ADP + DUTP in the cytosol. Nucleoside-diphosphate kinase (ATP:dUDP) (EC 2.7.4.6), encoded by WP_015771260.1.
- DCTP + H2O => DCMP + H+ + Diphosphate in the cytosol. Nucleoside triphosphate pyrophosphorylase (dctp) (EC 3.6.1.65), encoded by WP_015772195.1 or WP_015772501.1.
- CTP + H2O => CMP + H+ + Diphosphate in the cytosol. Nucleoside triphosphate pyrophosphorylase (ctp) (EC 3.6.1.8), encoded by WP_015772195.1 or WP_015772501.1.
- CTP + Reduced thioredoxin => DCTP + H2O + Oxidized thioredoxin in the cytosol. Ribonucleoside triphosphate reductase  CTP (EC 1.17.4.2), encoded by WP_015772472.1.
- Deoxyadenosine + H+ + H2O => Deoxyinosine + Ammonium in the cytosol. Deoxyadenosine deaminase (EC 3.5.4.4), encoded by WP_041287870.1 or WP_041288101.1.
- 2 GTP => 2 Diphosphate + Cyclic diguanosine monophosphate in the cytosol. Diguanylate cyclase, encoded by WP_015772074.1 or WP_015772098.1 or WP_015772589.1 or WP_015772793.1.
- GTP + 2 H2O => GMP + 2 H+ + 2 Phosphate in the cytosol. GTP diphosphohydrolase (EC 3.6.1.5), encoded by WP_083775208.1.
- GTP + H+ + H2O => Ammonium + XTP in the cytosol. GTP amine hydrolysis (spontaneous), spontaneous (no gene).
- H2O + XTP => H+ + Diphosphate + Xanthosine 5'-phosphate in the cytosol. Nucleoside triphosphate pyrophosphorylase (xtp) (EC 3.6.1.66), encoded by WP_015771177.1.
- H2O + 5-Phosphoguanylyl(3->5)guanosine => 2 GMP + H+ in the cytosol. Linear diguanylate phosphodiesterase, no gene assigned.
- ATP + GDP <=> ADP + GTP in the cytosol. Nucleoside-diphosphate kinase (ATP:GDP) (EC 2.7.4.6), encoded by WP_015771260.1.
- ATP + UDP <=> ADP + UTP in the cytosol. Nucleoside-diphosphate kinase (ATP:UDP) (EC 2.7.4.6), encoded by WP_015771260.1.
- H2O + UTP => H+ + Diphosphate + UMP in the cytosol. Nucleoside triphosphate pyrophosphorylase (utp) (EC 3.6.1.8), encoded by WP_015772195.1.
- Reduced thioredoxin + UTP => DUTP + H2O + Oxidized thioredoxin in the cytosol. Ribonucleoside triphosphate reductase  UTP (EC 1.17.4.2), encoded by WP_015772472.1.
- ATP + H+ + Nicotinate D-ribonucleotide <=> Deamino-NAD+ + Diphosphate in the cytosol. Nicotinate-nucleotide adenylyltransferase (EC 2.7.7.18), encoded by WP_015771919.1.
- H2O + UMP => Phosphate + Uridine in the periplasm. 5'-nucleotidase (UMP) (EC 3.1.3.5), encoded by WP_015770989.1.
- GTP + H2O => GDP + H+ + Phosphate in the cytosol. Nucleoside-triphosphatase (GTP) (EC 3.6.5.6), encoded by WP_015772084.1.
- GTP + H2O => GMP + H+ + Diphosphate in the cytosol. Nucleoside triphosphate pyrophosphorylase (gtp) (EC 3.6.1.8), encoded by WP_015772195.1.
- ATP + H2O => AMP + H+ + Diphosphate in the cytosol. Nucleoside triphosphate pyrophosphorylase (atp) (EC 3.6.1.8), encoded by WP_015772195.1.
- GTP + H2O => Guanosine + Inorganic triphosphate in the cytosol. Nucleoside triphosphate tripolyhydrolase, encoded by WP_015771799.1.
- ADP + Reduced thioredoxin => DADP + H2O + Oxidized thioredoxin in the cytosol. Ribonucleoside-diphosphate reductase (ADP) (EC 1.17.4.1), encoded by WP_015771181.1 or WP_015772791.1.
- ATP + DAMP <=> ADP + DADP in the cytosol. Deoxyadenylate kinase (EC 2.7.4.3), encoded by WP_015770900.1 or WP_083775234.1.
- ATP + DADP <=> ADP + DATP in the cytosol. Nucleoside-diphosphate kinase (ATP:dADP) (EC 2.7.4.6), encoded by WP_015771260.1.
- DATP + H2O => DAMP + H+ + Diphosphate in the cytosol. Nucleoside triphosphate pyrophosphorylase (datp) (EC 3.6.1.19), encoded by WP_015772195.1.
- GDP + Reduced thioredoxin => DGDP + H2O + Oxidized thioredoxin in the cytosol. Ribonucleoside-diphosphate reductase (GDP) (EC 1.17.4.1), encoded by WP_015771181.1 or WP_015772791.1 or (WP_015772022.1 and WP_015772023.1).
- ATP + DGMP <=> ADP + DGDP in the cytosol. Deoxyguanylate kinase (dGMP:ATP) (EC 2.7.4.8), encoded by WP_015771602.1.
- ATP + DGDP <=> ADP + DGTP in the cytosol. Nucleoside-diphosphate kinase (ATP:dGDP) (EC 2.7.4.6), encoded by WP_015771260.1.
- DGTP + H2O => DGMP + H+ + Diphosphate in the cytosol. Nucleoside triphosphate pyrophosphorylase (dgtp) (EC 3.6.1.19), encoded by WP_015772195.1.
- DGTP + H2O => Deoxyguanosine + Inorganic triphosphate in the cytosol. Nucleoside triphosphate tripolyhydrolase (EC 3.1.5.1), encoded by WP_015771799.1.
- Reduced thioredoxin + UDP => DUDP + H2O + Oxidized thioredoxin in the cytosol. Ribonucleoside-diphosphate reductase (UDP) (EC 1.17.4.1), encoded by WP_015771181.1 or WP_015772791.1.
- ATP + Reduced thioredoxin => DATP + H2O + Oxidized thioredoxin in the cytosol. Ribonucleoside triphosphate reductase  ATP (EC 1.17.4.2), encoded by WP_015772472.1.
- GTP + Reduced thioredoxin => DGTP + H2O + Oxidized thioredoxin in the cytosol. Ribonucleoside triphosphate reductase  GTP (EC 1.17.4.2), encoded by WP_015772472.1.